Organism: Arabidopsis thaliana
Source: MapMan bin assignment (PLAZA 5.0)

Genes assigned to this bin (1):
- EDM2 (ENHANCED DOWNY MILDEW 2)

MapMan bin: Chromatin organisation > DNA methylation > RNA-independent DNA methylation > ASI1-AIPP1-EDM2 chromatin silencing regulator complex > component EDM2
Identifier: 12.5.2.5.3
Parent bin: Chromatin organisation > DNA methylation > RNA-independent DNA methylation > ASI1-AIPP1-EDM2 chromatin silencing regulator complex
